Glutathione metabolism - Nicrophorus vespilloides (burying beetle)
KEGG pathway nvl00480
Organism: Nicrophorus vespilloides (burying beetle) (Eukaryotes > Animals > Insects > Coleoptera)
The steps and any description are KEGG's general ones. This genome's genes are matched to them by orthology.
Class: Metabolism > Metabolism of other amino acids

## Glutathione biosynthesis, glutamate => glutathione (module M00118, complete in this genome)
1) L-Glutamate => gamma-L-Glutamyl-L-cysteine. ATP + L-Glutamate + L-Cysteine <=> ADP + Orthophosphate + gamma-L-Glutamyl-L-cysteine (R00894, EC 6.3.2.2). Catalysed by glutamate---cysteine ligase catalytic subunit: 108556393; glutamate---cysteine ligase regulatory subunit: Gclm (108564943).
2) gamma-L-Glutamyl-L-cysteine => Glutathione. ATP + gamma-L-Glutamyl-L-cysteine + Glycine <=> ADP + Orthophosphate + Glutathione (R00497, EC 6.3.2.3). Catalysed by glutathione synthase: 108565661.

## Further reactions
* gamma-L-Glutamyl-L-cysteine => L-Cysteine + 5-Oxoproline. gamma-L-Glutamyl-L-cysteine <=> 5-Oxoproline + L-Cysteine (R02743, EC 4.3.2.9). Catalysed by gamma-glutamylcyclotransferase: 108569857.
* 5-Oxoproline => L-Glutamate. ATP + 5-Oxoproline + 2 H2O <=> ADP + Orthophosphate + L-Glutamate (R00251, EC 3.5.2.9). Catalysed by 5-oxoprolinase (ATP-hydrolysing): 108560536.
* Glutathione => Cys-Gly + L-Glutamate. Glutathione + H2O <=> Cys-Gly + L-Glutamate (R00494, EC 3.4.19.13). Catalysed by gamma-glutamyltranspeptidase / glutathione hydrolase: 108569561; gamma-glutamyltranspeptidase / glutathione hydrolase / leukotriene-C4 hydrolase: 108558369, 108562739, 108562740, 108568768.
* Cys-Gly => Glycine + L-Cysteine. Cys-Gly + H2O <=> L-Cysteine + Glycine (R00899, EC 3.4.11.1, 3.4.11.2). Catalysed by leucyl aminopeptidase: 108558283; aminopeptidase N: 108559876, 108560925, 108567449, 108567460; cytosol aminopeptidase: 108564338.
* Glutathione + L-Amino acid => (5-L-Glutamyl)-L-amino acid + Cys-Gly. Glutathione + L-Amino acid <=> Cys-Gly + (5-L-Glutamyl)-L-amino acid (R01262, EC 2.3.2.2). Catalysed by gamma-glutamyltranspeptidase / glutathione hydrolase: 108569561; gamma-glutamyltranspeptidase / glutathione hydrolase / leukotriene-C4 hydrolase: 108558369, 108562739, 108562740, 108568768.
* (5-L-Glutamyl)-L-amino acid <=> 5-Oxoproline + L-Amino acid (R03749, EC 4.3.2.9). Catalysed by gamma-glutamylcyclotransferase: 108569857.
* Glutathione => Glutathione disulfide. Lipid hydroperoxide + 2 Glutathione <=> Lipid + Glutathione disulfide + 2 H2O (R03167, EC 1.11.1.12). Catalysed by phospholipid-hydroperoxide glutathione peroxidase: 108566482.
* RX + Glutathione => R-S-Glutathione. RX + Glutathione <=> Halide + R-S-Glutathione (R03522, EC 2.5.1.18). Catalysed by glutathione S-transferase: 108557205, 108557334, 108557336, 108557339, 108557386, 108559309, 108560650, 108560652, 108560654, 108560655, 108561114, 108561762, 108562908, 108564623, 108566342, 108566930, 108566935, 108568408, 108568409, GstE13 (108568877); prostaglandin-H2 D-isomerase / glutathione transferase: 108556368, GstS1 (108561650), 108563434, 108563591.
* R-S-Glutathione => R-S-Cysteinylglycine + L-Glutamate. R-S-Glutathione + H2O <=> R-S-Cysteinylglycine + L-Glutamate (R03916, EC 2.3.2.2). Catalysed by gamma-glutamyltranspeptidase / glutathione hydrolase: 108569561; gamma-glutamyltranspeptidase / glutathione hydrolase / leukotriene-C4 hydrolase: 108558369, 108562739, 108562740, 108568768.
* R-S-Cysteinylglycine => S-Substituted L-cysteine + Glycine. R-S-Cysteinylglycine + H2O <=> S-Substituted L-cysteine + Glycine (R04951, EC 3.4.11.1, 3.4.11.2). Catalysed by leucyl aminopeptidase: 108558283; aminopeptidase N: 108559876, 108560925, 108567449, 108567460; cytosol aminopeptidase: 108564338.
* Glutathione <=> Cys-Gly + 5-Oxoproline (R11861, EC 4.3.2.7). Catalysed by glutathione-specific gamma-glutamylcyclotransferase: 108567107, 108568754.
* Glutathione => Glutathione disulfide. 2 Glutathione + ROOH <=> Glutathione disulfide + H2O + ROH (R12578, EC 1.11.1.27). Catalysed by peroxiredoxin 6: 108557731, 108557735.
* Spermidine => Spermine. S-Adenosylmethioninamine + Spermidine <=> 5'-Methylthioadenosine + Spermine (R02869, EC 2.5.1.22). Catalysed by spermine synthase: 108563491.
* Tryparedoxin => Tryparedoxin disulfide. 2'-Deoxyribonucleoside diphosphate + Tryparedoxin disulfide + H2O <=> Ribonucleoside diphosphate + Tryparedoxin (R08363, EC 1.17.4.1). Catalysed by ribonucleoside-diphosphate reductase subunit M1: 108559931, 108565290; ribonucleoside-diphosphate reductase subunit M2: RnrS (108566059).
* Trypanothione => Trypanothione disulfide. 2'-Deoxyribonucleoside diphosphate + Trypanothione disulfide + H2O <=> Ribonucleoside diphosphate + Trypanothione (R08364, EC 1.17.4.1). Catalysed by ribonucleoside-diphosphate reductase subunit M1: 108559931, 108565290; ribonucleoside-diphosphate reductase subunit M2: RnrS.
* NADP+ => NADPH. Isocitrate + NADP+ <=> 2-Oxoglutarate + CO2 + NADPH + H+ (R00267, EC 1.1.1.42). Catalysed by isocitrate dehydrogenase: 108556925, Idh (108561716), 108566445.
* NADP+ => NADPH. 6-Phospho-D-gluconate + NADP+ <=> D-Ribulose 5-phosphate + CO2 + NADPH + H+ (R01528, EC 1.1.1.44). Catalysed by 6-phosphogluconate dehydrogenase: 108562864.
* NADP+ => NADPH. beta-D-Glucose 6-phosphate + NADP+ <=> D-Glucono-1,5-lactone 6-phosphate + NADPH + H+ (R02736, EC 1.1.1.363, 1.1.1.49). Catalysed by glucose-6-phosphate 1-dehydrogenase: Zw (108556605).
* L-Ornithine => Putrescine. L-Ornithine <=> Putrescine + CO2 (R00670, EC 4.1.1.17). Catalysed by ornithine decarboxylase: 108564521.
* Putrescine => Spermidine. S-Adenosylmethioninamine + Putrescine <=> 5'-Methylthioadenosine + Spermidine (R01920, EC 2.5.1.16). Catalysed by spermidine synthase: 108563165.
* Cadaverine => Aminopropylcadaverine. S-Adenosylmethioninamine + Cadaverine <=> 5'-Methylthioadenosine + Aminopropylcadaverine (R08359, EC 2.5.1.16). Catalysed by spermidine synthase: 108563165.

## Modules complete in this genome
* Glutathione biosynthesis, glutamate => glutathione (M00118)
